Glycerophospholipid metabolism in Bacillus novalis FJAT 14227
Subsystem of EMBL GEMs Bacillus novalis FJAT 14227, a genome-scale metabolic model of Bacillus novalis FJAT 14227. It holds 91 reactions and 12 genes.
The model file names no subsystems; reactions are grouped by the subsystem or pathway that their identifiers have in BiGG, VMH, KEGG or MetaCyc, so a group may be only a fragment of its pathway.

1. Acyl-(acyl carrier protein):phosphate acyltransferase (C12:0)
   Dodecanoyl-ACP (n-C12:0ACP) + H+ + Phosphate -> Acyl carrier protein + Dodecanoly-phosphate (n-C12:0)  (cytosol)
   Genes: WP_066085270.1

2. Acyl-phosphate:glycerol-3-phosphate acyltransferase (C12:0)
   Dodecanoly-phosphate (n-C12:0) + Glycerol 3-phosphate -> 1-dodecanoyl-sn-glycerol 3-phosphate + H+ + Phosphate  (cytosol)
   Genes: WP_066087270.1

3. 1-tetradecanoyl-sn-glycerol 3-phosphate O-acyltransferase (n-C12:0), EC 2.3.1.51
   1-dodecanoyl-sn-glycerol 3-phosphate + Dodecanoyl-ACP (n-C12:0ACP) -> Acyl carrier protein + 1,2-didodecanoyl-sn-glycerol 3-phosphate  (cytosol)

4. Acyl-(acyl carrier protein):phosphate acyltransferase (C14:0)
   H+ + Myristoyl-ACP (n-C14:0ACP) + Phosphate -> Acyl carrier protein + Tetradecanoyl-phosphate (n-C14:0)  (cytosol)
   Genes: WP_066085270.1

5. Acyl-phosphate:glycerol-3-phosphate acyltransferase (C14:0)
   Glycerol 3-phosphate + Tetradecanoyl-phosphate (n-C14:0) -> 1-tetradecanoyl-sn-glycerol 3-phosphate + H+ + Phosphate  (cytosol)
   Genes: WP_066087270.1

6. 1-tetradecanoyl-sn-glycerol 3-phosphate O-acyltransferase (n-C14:0), EC 2.3.1.51
   1-tetradecanoyl-sn-glycerol 3-phosphate + Myristoyl-ACP (n-C14:0ACP) -> Acyl carrier protein + 1,2-ditetradecanoyl-sn-glycerol 3-phosphate  (cytosol)

7. CDP-diacylglycerol synthetase (n-C14:0), EC 2.7.7.41
   CTP + H+ + 1,2-ditetradecanoyl-sn-glycerol 3-phosphate -> CDP-1,2-ditetradecanoylglycerol + Diphosphate  (cytosol)
   Genes: WP_066090778.1

8. Phosphatidylserine syntase (n-C14:0)
   CDP-1,2-ditetradecanoylglycerol + L-Serine -> CMP + H+ + Phosphatidylserine (ditetradecanoyl, n-C14:0)  (cytosol)
   Genes: WP_066086959.1 or WP_082804939.1

9. Phosphatidylserine decarboxylase (n-C14:0)
   H+ + Phosphatidylserine (ditetradecanoyl, n-C14:0) -> CO2 + Phosphatidylethanolamine (ditetradecanoyl, n-C14:0)  (cytosol)

10. Acyl-(acyl carrier protein):phosphate acyltransferase (C14:1)
   H+ + Phosphate + Cis-tetradec-7-enoyl-[acyl-carrier protein] (n-C14:1) -> Acyl carrier protein + Tetradecanoyl-phosphate (n-C14:1)  (cytosol)
   Genes: WP_066085270.1

11. Acyl-phosphate:glycerol-3-phosphate acyltransferase (C14:1)
   Glycerol 3-phosphate + Tetradecanoyl-phosphate (n-C14:1) -> 1-tetradec-7-enoyl-sn-glycerol 3-phosphate + H+ + Phosphate  (cytosol)
   Genes: WP_066087270.1

12. 1-tetradec-7-enoyl-sn-glycerol 3-phosphate O-acyltransferase (n-C14:1), EC 2.3.1.51
   1-tetradec-7-enoyl-sn-glycerol 3-phosphate + Cis-tetradec-7-enoyl-[acyl-carrier protein] (n-C14:1) -> Acyl carrier protein + 1,2-ditetradec-7-enoyl-sn-glycerol 3-phosphate  (cytosol)

13. Acyl-(acyl carrier protein):phosphate acyltransferase (C16:0)
   H+ + Palmitoyl-ACP (n-C16:0ACP) + Phosphate -> Acyl carrier protein + Hexadecanoyl-phosphate (n-C16:0)  (cytosol)
   Genes: WP_066085270.1

14. Acyl-phosphate:glycerol-3-phosphate acyltransferase (C16:0)
   Glycerol 3-phosphate + Hexadecanoyl-phosphate (n-C16:0) -> 1-hexadecanoyl-sn-glycerol 3-phosphate + H+ + Phosphate  (cytosol)
   Genes: WP_066087270.1

15. 1-hexadecanoyl-sn-glycerol 3-phosphate O-acyltransferase (n-C16:0), EC 2.3.1.51
   1-hexadecanoyl-sn-glycerol 3-phosphate + Palmitoyl-ACP (n-C16:0ACP) -> Acyl carrier protein + 1,2-dihexadecanoyl-sn-glycerol 3-phosphate  (cytosol)
   Genes: WP_066089341.1

16. CDP-diacylglycerol synthetase (n-C16:0), EC 2.7.7.41
   CTP + H+ + 1,2-dihexadecanoyl-sn-glycerol 3-phosphate -> CDP-1,2-dihexadecanoylglycerol + Diphosphate  (cytosol)
   Genes: WP_066090778.1

17. Phosphatidylglycerol synthase (n-C16:0), EC 2.7.8.5
   CDP-1,2-dihexadecanoylglycerol + Glycerol 3-phosphate -> CMP + H+ + Phosphatidylglycerophosphate (dihexadecanoyl, n-C16:0)  (cytosol)

18. Phosphatidylserine syntase (n-C16:0), EC 2.7.8.8
   CDP-1,2-dihexadecanoylglycerol + L-Serine -> CMP + H+ + Phosphatidylserine (dihexadecanoyl, n-C16:0)  (cytosol)
   Genes: WP_066086959.1 or WP_082804939.1

19. Phosphatidylserine decarboxylase (n-C16:0), EC 4.1.1.65
   H+ + Phosphatidylserine (dihexadecanoyl, n-C16:0) -> CO2 + Phosphatidylethanolamine (dihexadecanoyl, n-C16:0)  (cytosol)

20. Acyl-(acyl carrier protein):phosphate acyltransferase (C16:1)
   H+ + Cis-hexadec-9-enoyl-[acyl-carrier protein] (n-C16:1) + Phosphate -> Acyl carrier protein + Hexadecanoyl-phosphate (n-C16:1)  (cytosol)
   Genes: WP_066085270.1

21. Acyl-phosphate:glycerol-3-phosphate acyltransferase (C16:1)
   Glycerol 3-phosphate + Hexadecanoyl-phosphate (n-C16:1) -> 1-hexadec-9-enoyl-sn-glycerol 3-phosphate + H+ + Phosphate  (cytosol)
   Genes: WP_066087270.1

22. 1-hexadec-7-enoyl-sn-glycerol 3-phosphate O-acyltransferase (n-C16:1), EC 2.3.1.51
   1-hexadec-9-enoyl-sn-glycerol 3-phosphate + Cis-hexadec-9-enoyl-[acyl-carrier protein] (n-C16:1) -> Acyl carrier protein + 1,2-dihexadec-9-enoyl-sn-glycerol 3-phosphate  (cytosol)
   Genes: WP_066089341.1

23. CDP-diacylglycerol synthetase (n-C16:1), EC 2.7.7.41
   CTP + H+ + 1,2-dihexadec-9-enoyl-sn-glycerol 3-phosphate -> CDP-1,2-dihexadec-9-enoylglycerol + Diphosphate  (cytosol)
   Genes: WP_066090778.1

24. Phosphatidylserine syntase (n-C16:1), EC 2.7.8.8
   CDP-1,2-dihexadec-9-enoylglycerol + L-Serine -> CMP + H+ + Phosphatidylserine (dihexadec-9-enoyl, n-C16:1)  (cytosol)
   Genes: WP_066086959.1 or WP_082804939.1

25. Phosphatidylserine decarboxylase (n-C16:1), EC 4.1.1.65
   H+ + Phosphatidylserine (dihexadec-9-enoyl, n-C16:1) -> CO2 + Phosphatidylethanolamine (dihexadec-9enoyl, n-C16:1)  (cytosol)

26. Acyl-(acyl carrier protein):phosphate acyltransferase (C18:0)
   H+ + Octadecanoyl-ACP (n-C18:0ACP) + Phosphate -> Acyl carrier protein + Octadecanoyl-phosphate (n-C18:0)  (cytosol)
   Genes: WP_066085270.1

27. Acyl-phosphate:glycerol-3-phosphate acyltransferase (C18:0)
   Glycerol 3-phosphate + Octadecanoyl-phosphate (n-C18:0) -> 1-octadecanoyl-sn-glycerol 3-phosphate + H+ + Phosphate  (cytosol)
   Genes: WP_066087270.1

28. 1-octadecanoyl-sn-glycerol 3-phosphate O-acyltransferase (n-C18:0), EC 2.3.1.51
   1-octadecanoyl-sn-glycerol 3-phosphate + Octadecanoyl-ACP (n-C18:0ACP) -> Acyl carrier protein + 1,2-dioctadecanoyl-sn-glycerol 3-phosphate  (cytosol)
   Genes: WP_066089341.1

29. CDP-diacylglycerol synthetase (n-C18:0), EC 2.7.7.41
   CTP + H+ + 1,2-dioctadecanoyl-sn-glycerol 3-phosphate -> CDP-1,2-dioctadecanoylglycerol + Diphosphate  (cytosol)
   Genes: WP_066090778.1

30. Phosphatidylserine syntase (n-C18:0), EC 2.7.8.8
   CDP-1,2-dioctadecanoylglycerol + L-Serine -> CMP + H+ + Phosphatidylserine (dioctadecanoyl, n-C18:0)  (cytosol)
   Genes: WP_066086959.1 or WP_082804939.1

31. Phosphatidylserine decarboxylase (n-C18:0), EC 4.1.1.65
   H+ + Phosphatidylserine (dioctadecanoyl, n-C18:0) -> CO2 + Phosphatidylethanolamine (dioctadecanoyl, n-C18:0)  (cytosol)

32. Acyl-(acyl carrier protein):phosphate acyltransferase (C18:1)
   H+ + Cis-octadec-11-enoyl-[acyl-carrier protein] (n-C18:1) + Phosphate -> Acyl carrier protein + Octadecanoyl-phosphate (n-C18:1)  (cytosol)
   Genes: WP_066085270.1

33. Acyl-phosphate:glycerol-3-phosphate acyltransferase (C18:1)
   Glycerol 3-phosphate + Octadecanoyl-phosphate (n-C18:1) -> 1-octadec-11-enoyl-sn-glycerol 3-phosphate + H+ + Phosphate  (cytosol)
   Genes: WP_066087270.1

34. 1-octadec-7-enoyl-sn-glycerol 3-phosphate O-acyltransferase (n-C18:1), EC 2.3.1.51
   1-octadec-11-enoyl-sn-glycerol 3-phosphate + Cis-octadec-11-enoyl-[acyl-carrier protein] (n-C18:1) -> Acyl carrier protein + 1,2-dioctadec-11-enoyl-sn-glycerol 3-phosphate  (cytosol)
   Genes: WP_066089341.1

35. CDP-diacylglycerol synthetase (n-C18:1), EC 2.7.7.41
   CTP + H+ + 1,2-dioctadec-11-enoyl-sn-glycerol 3-phosphate -> CDP-1,2-dioctadec-11-enoylglycerol + Diphosphate  (cytosol)
   Genes: WP_066090778.1

36. Phosphatidylserine syntase (n-C18:1), EC 2.7.8.8
   CDP-1,2-dioctadec-11-enoylglycerol + L-Serine -> CMP + H+ + Phosphatidylserine (dioctadec-11-enoyl, n-C18:1)  (cytosol)
   Genes: WP_066086959.1 or WP_082804939.1

37. Phosphatidylserine decarboxylase (n-C18:1), EC 4.1.1.65
   H+ + Phosphatidylserine (dioctadec-11-enoyl, n-C18:1) -> CO2 + Phosphatidylethanolamine (dioctadec-11-enoyl, n-C18:1)  (cytosol)

38. Lysophospholipase L2 (2-acylglycerophosphotidate, n-C12:0), EC 3.1.1.5
   2-dodecanoyl-sn-glycerol 3-phosphate + H2O -> Dodecanoate (n-C12:0) + Glycerol 3-phosphate + 2 H+  (cytosol)

39. 2-acyl-glycerophospho-ethanolamine acyltransferase (n-C12:0)
   2-Acyl-sn-glycero-3-phosphoethanolamine (n-C12:0) + ATP + Dodecanoate (n-C12:0) -> AMP + Phosphatidylethanolamine (didodecanoyl, n-C12:0) + Diphosphate  (cytosol)

40. 2-acyl-glycerophospho-glycerol acyltransferase (n-C12:0)
   2-Acyl-sn-glycero-3-phosphoglycerol (n-C12:0) + ATP + Dodecanoate (n-C12:0) -> AMP + Phosphatidylglycerol (didodecanoyl, n-C12:0) + Diphosphate  (cytosol)

41. Glycerol-3-phosphate acyltransferase (C12:0), EC 2.3.1.15
   Dodecanoyl-ACP (n-C12:0ACP) + Glycerol 3-phosphate -> 1-dodecanoyl-sn-glycerol 3-phosphate + Acyl carrier protein  (cytosol)
   Genes: WP_066085270.1

42. Glycerol-3-phosphate acyltransferase (C14:0), EC 2.3.1.15
   Glycerol 3-phosphate + Myristoyl-ACP (n-C14:0ACP) -> 1-tetradecanoyl-sn-glycerol 3-phosphate + Acyl carrier protein  (cytosol)
   Genes: WP_066085270.1

43. Glycerol-3-phosphate acyltransferase (C16:0), EC 2.3.1.15
   Glycerol 3-phosphate + Palmitoyl-ACP (n-C16:0ACP) -> 1-hexadecanoyl-sn-glycerol 3-phosphate + Acyl carrier protein  (cytosol)
   Genes: WP_066085270.1 or WP_066097210.1

44. Glycerol-3-phosphate acyltransferase (C16:1), EC 2.3.1.15
   Glycerol 3-phosphate + Cis-hexadec-9-enoyl-[acyl-carrier protein] (n-C16:1) -> 1-hexadec-9-enoyl-sn-glycerol 3-phosphate + Acyl carrier protein  (cytosol)
   Genes: WP_066085270.1 or WP_066097210.1

45. Glycerol-3-phosphate acyltransferase (C18:0), EC 2.3.1.15
   Glycerol 3-phosphate + Octadecanoyl-ACP (n-C18:0ACP) -> 1-octadecanoyl-sn-glycerol 3-phosphate + Acyl carrier protein  (cytosol)
   Genes: WP_066085270.1 or WP_066097210.1

46. Glycerol-3-phosphate acyltransferase (C18:1), EC 2.3.1.15
   Glycerol 3-phosphate + Cis-octadec-11-enoyl-[acyl-carrier protein] (n-C18:1) -> 1-octadec-11-enoyl-sn-glycerol 3-phosphate + Acyl carrier protein  (cytosol)
   Genes: WP_066085270.1 or WP_066097210.1

47. Glycerol-3-phosphate dehydrogenase (NAD), EC 1.1.1.94
   Glycerol 3-phosphate + NAD+ <-> Dihydroxyacetone phosphate + H+ + NADH  (cytosol)
   Genes: WP_066089328.1 or WP_066091153.1

48. Glycerol 3 phosphate dehydrogenase  menaquinone 7
   Glycerol 3-phosphate + Menaquinone 7 -> Dihydroxyacetone phosphate + Menaquinol 7  (cytosol)
   Genes: WP_066084812.1

49. Lysophospholipase L2 (2-acylglycerophosphotidate, n-C14:0), EC 3.1.1.5
   2-tetradecanoyl-sn-glycerol 3-phosphate + H2O -> Glycerol 3-phosphate + 2 H+ + Tetradecanoate (n-C14:0)  (cytosol)

50. 2-acyl-glycerophospho-glycerol acyltransferase (n-C14:0)
   2-Acyl-sn-glycero-3-phosphoglycerol (n-C14:0) + ATP + Tetradecanoate (n-C14:0) -> AMP + Phosphatidylglycerol (ditetradecanoyl, n-C14:0) + Diphosphate  (cytosol)

51. Lysophospholipase L2 (2-acylglycerophosphotidate, n-C14:1), EC 3.1.1.5
   2-tetradec-7-enoyl-sn-glycerol 3-phosphate + H2O -> Glycerol 3-phosphate + 2 H+ + Tetradecenoate (n-C14:1)  (cytosol)

52. 2-acyl-glycerophospho-ethanolamine acyltransferase (n-C14:1)
   2-Acyl-sn-glycero-3-phosphoethanolamine (n-C14:1) + ATP + Tetradecenoate (n-C14:1) -> AMP + Phosphatidylethanolamine (ditetradec-7-enoyl, n-C14:1) + Diphosphate  (cytosol)

53. 2-acyl-glycerophospho-glycerol acyltransferase (n-C14:1)
   2-Acyl-sn-glycero-3-phosphoglycerol (n-C14:1) + ATP + Tetradecenoate (n-C14:1) -> AMP + Phosphatidylglycerol (ditetradec-7-enoyl, n-C14:1) + Diphosphate  (cytosol)

54. Lysophospholipase L2 (2-acylglycerophosphotidate, n-C16:0), EC 3.1.1.5
   2-hexadecanoyl-sn-glycerol 3-phosphate + H2O -> Glycerol 3-phosphate + 2 H+ + Hexadecanoate (n-C16:0)  (cytosol)

55. 2-acyl-glycerophospho-glycerol acyltransferase (n-C16:0)
   2-Acyl-sn-glycero-3-phosphoglycerol (n-C16:0) + ATP + Hexadecanoate (n-C16:0) -> AMP + Phosphatidylglycerol (dihexadecanoyl, n-C16:0) + Diphosphate  (cytosol)

56. Lysophospholipase L2 (2-acylglycerophosphotidate, n-C16:1)
   2-hexadec-9-enoyl-sn-glycerol 3-phosphate + H2O -> Glycerol 3-phosphate + 2 H+ + Hexadecenoate (n-C16:1)  (cytosol)

57. 2-acyl-glycerophospho-glycerol acyltransferase (n-C16:1)
   2-Acyl-sn-glycero-3-phosphoglycerol (n-C16:1) + ATP + Hexadecenoate (n-C16:1) -> AMP + Phosphatidylglycerol (dihexadec-9-enoyl, n-C16:1) + Diphosphate  (cytosol)

58. Lysophospholipase L2 (2-acylglycerophosphotidate, n-C18:0), EC 3.1.1.5
   2-octadecanoyl-sn-glycerol 3-phosphate + H2O -> Glycerol 3-phosphate + 2 H+ + Octadecanoate (n-C18:0)  (cytosol)

59. 2-acyl-glycerophospho-glycerol acyltransferase (n-C18:0)
   2-Acyl-sn-glycero-3-phosphoglycerol (n-C18:0) + ATP + Octadecanoate (n-C18:0) -> AMP + Phosphatidylglycerol (dioctadecanoyl, n-C18:0) + Diphosphate  (cytosol)

60. Lysophospholipase L2 (2-acylglycerophosphotidate, n-C18:1)
   2-octadec-11-enoyl-sn-glycerol 3-phosphate + H2O -> Glycerol 3-phosphate + 2 H+ + Octadecenoate (n-C18:1)  (cytosol)

61. 2-acyl-glycerophospho-glycerol acyltransferase (n-C18:1)
   2-Acyl-sn-glycero-3-phosphoglycerol (n-C18:1) + ATP + Octadecenoate (n-C18:1) -> AMP + Phosphatidylglycerol (dioctadec-11-enoyl, n-C18:1) + Diphosphate  (cytosol)

62. Lysophospholipase L2 (2-acylglycerophosphoethanolamine, n-C14:0)
   2-Acyl-sn-glycero-3-phosphoethanolamine (n-C14:0) + H2O -> Sn-Glycero-3-phosphoethanolamine + H+ + Tetradecanoate (n-C14:0)  (cytosol)

63. Glycerophosphodiester phosphodiesterase (Glycerophosphoethanolamine), EC 3.1.4.46
   Sn-Glycero-3-phosphoethanolamine + H2O -> Ethanolamine + Glycerol 3-phosphate + H+  (cytosol)
   Genes: WP_066092271.1

64. Lysophospholipase L2 (2-acylglycerophosphoethanolamine, n-C16:0), EC 3.1.1.5
   2-Acyl-sn-glycero-3-phosphoethanolamine (n-C16:0) + H2O -> Sn-Glycero-3-phosphoethanolamine + H+ + Hexadecanoate (n-C16:0)  (cytosol)
   Genes: WP_066082821.1

65. Lysophospholipase L2 (2-acylglycerophosphoethanolamine, n-C16:1)
   2-Acyl-sn-glycero-3-phosphoethanolamine (n-C16:1) + H2O -> Sn-Glycero-3-phosphoethanolamine + H+ + Hexadecenoate (n-C16:1)  (cytosol)

66. Lysophospholipase L2 (2-acylglycerophosphoethanolamine, n-C18:0), EC 3.1.1.5
   2-Acyl-sn-glycero-3-phosphoethanolamine (n-C18:0) + H2O -> Sn-Glycero-3-phosphoethanolamine + H+ + Octadecanoate (n-C18:0)  (cytosol)
   Genes: WP_066082821.1

67. Lysophospholipase L2 (2-acylglycerophosphoethanolamine, n-C18:1)
   2-Acyl-sn-glycero-3-phosphoethanolamine (n-C18:1) + H2O -> Sn-Glycero-3-phosphoethanolamine + H+ + Octadecenoate (n-C18:1)  (cytosol)

68. Lysophospholipase L2 (2-acylglycerophosphoglycerol, n-C16:0)
   2-Acyl-sn-glycero-3-phosphoglycerol (n-C16:0) + H2O -> Glycerophosphoglycerol + H+ + Hexadecanoate (n-C16:0)  (cytosol)

69. Glycerophosphodiester phosphodiesterase (Glycerophosphoglycerol), EC 3.1.4.46
   Glycerophosphoglycerol + H2O -> Glycerol + Glycerol 3-phosphate + H+  (cytosol)
   Genes: WP_066092271.1

70. Phosphatidylglycerol phosphate phosphatase (periplasm, n-C16:0), EC 3.1.3.27
   H2O + Phosphatidylglycerophosphate (dihexadecanoyl, n-C16:0) -> Phosphatidylglycerol (dihexadecanoyl, n-C16:0) + Phosphate  (periplasm)

71. Phospholipase A1 (phosphatidylglycerol, n-C16:0) (periplasm)
   H2O + Phosphatidylglycerol (dihexadecanoyl, n-C16:0) -> 2-Acyl-sn-glycero-3-phosphoglycerol (n-C16:0) + H+ + Hexadecanoate (n-C16:0)  (periplasm)

72. Phospholipase A1 (phosphatidate, n-C12:0) (periplasm), EC 3.1.1.32
   H2O + 1,2-didodecanoyl-sn-glycerol 3-phosphate -> 2-dodecanoyl-sn-glycerol 3-phosphate + Dodecanoate (n-C12:0)  (periplasm)

73. Phospholipase A1 (phosphatidate, n-C14:0) (periplasm), EC 3.1.1.32
   H2O + 1,2-ditetradecanoyl-sn-glycerol 3-phosphate -> 2-tetradecanoyl-sn-glycerol 3-phosphate + Tetradecanoate (n-C14:0)  (periplasm)

74. Phospholipase A1 (phosphatidate, n-C14:1) (periplasm), EC 3.1.1.32
   H2O + 1,2-ditetradec-7-enoyl-sn-glycerol 3-phosphate -> 2-tetradec-7-enoyl-sn-glycerol 3-phosphate + Tetradecenoate (n-C14:1)  (periplasm)

75. Phospholipase A1 (phosphatidate, n-C16:0) (periplasm), EC 3.1.1.32
   H2O + 1,2-dihexadecanoyl-sn-glycerol 3-phosphate -> 2-hexadecanoyl-sn-glycerol 3-phosphate + Hexadecanoate (n-C16:0)  (periplasm)

76. Phospholipase A1 (phosphatidate, n-C16:1) (periplasm)
   H2O + 1,2-dihexadec-9-enoyl-sn-glycerol 3-phosphate -> 2-hexadec-9-enoyl-sn-glycerol 3-phosphate + Hexadecenoate (n-C16:1)  (periplasm)

77. Phospholipase A1 (phosphatidate, n-C18:0) (periplasm), EC 3.1.1.32
   H2O + 1,2-dioctadecanoyl-sn-glycerol 3-phosphate -> 2-octadecanoyl-sn-glycerol 3-phosphate + Octadecanoate (n-C18:0)  (periplasm)

78. Phospholipase A1 (phosphatidate, n-C18:1) (periplasm)
   H2O + 1,2-dioctadec-11-enoyl-sn-glycerol 3-phosphate -> 2-octadec-11-enoyl-sn-glycerol 3-phosphate + Octadecenoate (n-C18:1)  (periplasm)

79. Phospholipase A1 (phosphatidylethanolamine, n-C12:0) (periplasm)
   H2O + Phosphatidylethanolamine (didodecanoyl, n-C12:0) -> 2-Acyl-sn-glycero-3-phosphoethanolamine (n-C12:0) + Dodecanoate (n-C12:0) + H+  (periplasm)

80. Phospholipase A1 (phosphatidylethanolamine, n-C14:0) (periplasm)
   H2O + Phosphatidylethanolamine (ditetradecanoyl, n-C14:0) -> 2-Acyl-sn-glycero-3-phosphoethanolamine (n-C14:0) + H+ + Tetradecanoate (n-C14:0)  (periplasm)

81. Phospholipase A1 (phosphatidylethanolamine, n-C14:1) (periplasm)
   H2O + Phosphatidylethanolamine (ditetradec-7-enoyl, n-C14:1) -> 2-Acyl-sn-glycero-3-phosphoethanolamine (n-C14:1) + H+ + Tetradecenoate (n-C14:1)  (periplasm)

82. Phospholipase A1 (phosphatidylethanolamine, n-C16:0) (periplasm), EC 3.1.1.32
   H2O + Phosphatidylethanolamine (dihexadecanoyl, n-C16:0) -> 2-Acyl-sn-glycero-3-phosphoethanolamine (n-C16:0) + H+ + Hexadecanoate (n-C16:0)  (periplasm)

83. Phospholipase A1 (phosphatidylethanolamine, n-C16:1) (periplasm)
   H2O + Phosphatidylethanolamine (dihexadec-9enoyl, n-C16:1) -> 2-Acyl-sn-glycero-3-phosphoethanolamine (n-C16:1) + H+ + Hexadecenoate (n-C16:1)  (periplasm)

84. Phospholipase A1 (phosphatidylethanolamine, n-C18:0) (periplasm), EC 3.1.1.32
   H2O + Phosphatidylethanolamine (dioctadecanoyl, n-C18:0) -> 2-Acyl-sn-glycero-3-phosphoethanolamine (n-C18:0) + H+ + Octadecanoate (n-C18:0)  (periplasm)

85. Phospholipase A1 (phosphatidylethanolamine, n-C18:1) (periplasm)
   H2O + Phosphatidylethanolamine (dioctadec-11-enoyl, n-C18:1) -> 2-Acyl-sn-glycero-3-phosphoethanolamine (n-C18:1) + H+ + Octadecenoate (n-C18:1)  (periplasm)

86. Phospholipase A1 (phosphatidylglycerol, n-C12:0) (periplasm)
   H2O + Phosphatidylglycerol (didodecanoyl, n-C12:0) -> 2-Acyl-sn-glycero-3-phosphoglycerol (n-C12:0) + Dodecanoate (n-C12:0) + H+  (periplasm)

87. Phospholipase A1 (phosphatidylglycerol, n-C14:0) (periplasm)
   H2O + Phosphatidylglycerol (ditetradecanoyl, n-C14:0) -> 2-Acyl-sn-glycero-3-phosphoglycerol (n-C14:0) + H+ + Tetradecanoate (n-C14:0)  (periplasm)

88. Phospholipase A1 (phosphatidylglycerol, n-C14:1) (periplasm)
   H2O + Phosphatidylglycerol (ditetradec-7-enoyl, n-C14:1) -> 2-Acyl-sn-glycero-3-phosphoglycerol (n-C14:1) + H+ + Tetradecenoate (n-C14:1)  (periplasm)

89. Phospholipase A1 (phosphatidylglycerol, n-C16:1) (periplasm)
   H2O + Phosphatidylglycerol (dihexadec-9-enoyl, n-C16:1) -> 2-Acyl-sn-glycero-3-phosphoglycerol (n-C16:1) + H+ + Hexadecenoate (n-C16:1)  (periplasm)

90. Phospholipase A1 (phosphatidylglycerol, n-C18:0) (periplasm)
   H2O + Phosphatidylglycerol (dioctadecanoyl, n-C18:0) -> 2-Acyl-sn-glycero-3-phosphoglycerol (n-C18:0) + H+ + Octadecanoate (n-C18:0)  (periplasm)

91. Phospholipase A1 (phosphatidylglycerol, n-C18:1) (periplasm)
   H2O + Phosphatidylglycerol (dioctadec-11-enoyl, n-C18:1) -> 2-Acyl-sn-glycero-3-phosphoglycerol (n-C18:1) + H+ + Octadecenoate (n-C18:1)  (periplasm)